# Caffeine metabolism - Paracoccidioides brasiliensis
KEGG pathway pbn00232
Organism: Paracoccidioides brasiliensis (Eukaryotes > Fungi > Ascomycetes > Eurotiomycetes)
Genes are placed on KEGG's reference pathway by orthology. The organism may not use every step.
Class: Metabolism > Biosynthesis of other secondary metabolites

## Reactions
  1-Methylxanthine => 1-Methyluric acid. 1-Methylxanthine + H2O + Oxygen <=> 1-Methyluric acid + Hydrogen peroxide (R07942, EC 1.17.3.2). Catalysed by xanthine dehydrogenase/oxidase: PADG_06197, PADG_01660.
  1,3,7-Trimethyluric acid => 3,6,8-Trimethylallantoin. 1,3,7-Trimethyluric acid + Oxygen + 2 H2O <=> 3,6,8-Trimethylallantoin + CO2 + Hydrogen peroxide (R07981, EC 1.7.3.3). Catalysed by urate oxidase: PADG_00331.
  1,7-Dimethylxanthine => 1,7-Dimethyluric acid. 1,7-Dimethylxanthine + Oxygen + H2O <=> 1,7-Dimethyluric acid + Hydrogen peroxide (R07977, EC 1.17.3.2). Catalysed by xanthine dehydrogenase/oxidase: PADG_06197, PADG_01660.
  Theobromine => 3,7-Dimethyluric acid. Theobromine + H2O + Oxygen <=> 3,7-Dimethyluric acid + Hydrogen peroxide (R07978, EC 1.17.3.2). Catalysed by xanthine dehydrogenase/oxidase: PADG_06197, PADG_01660.
  7-Methylxanthine => 7-Methyluric acid. 7-Methylxanthine + Oxygen + H2O <=> 7-Methyluric acid + Hydrogen peroxide (R07979, EC 1.17.3.2). Catalysed by xanthine dehydrogenase/oxidase: PADG_06197, PADG_01660.
